Inositol phosphate metabolism - Runella sp. SP2
KEGG pathway rup00562
Organism: Runella sp. SP2 (Prokaryotes > Bacteria > Bacteroidota > Runella)
The steps and any description are KEGG's general ones. This genome's genes are matched to them by orthology.
Class: Metabolism > Carbohydrate metabolism

Reactions:
* 1D-myo-Inositol 3-phosphate => myo-Inositol. 1D-myo-Inositol 3-phosphate + H2O <=> myo-Inositol + Orthophosphate (R01187, EC 3.1.3.25). Catalysed by myo-inositol-1(or 4)-monophosphatase: DTQ70_12070.
* 1-Phosphatidyl-D-myo-inositol => Inositol 1-phosphate. 1-Phosphatidyl-D-myo-inositol + H2O <=> Inositol 1-phosphate + 1,2-Diacyl-sn-glycerol (R03332, EC 3.1.4.3). Catalysed by phospholipase C: DTQ70_11155.
* Inositol 1-phosphate => myo-Inositol. Inositol 1-phosphate + H2O <=> myo-Inositol + Orthophosphate (R01185, EC 3.1.3.25). Catalysed by myo-inositol-1(or 4)-monophosphatase: DTQ70_12070.
* myo-Inositol <=> 2,4,6/3,5-Pentahydroxycyclohexanone. myo-Inositol + NAD+ <=> 2,4,6/3,5-Pentahydroxycyclohexanone + NADH + H+ (R01183, EC 1.1.1.18). Catalysed by myo-inositol 2-dehydrogenase / D-chiro-inositol 1-dehydrogenase: DTQ70_03570, DTQ70_07650, DTQ70_15510.
* 2,4,6/3,5-Pentahydroxycyclohexanone <=> 3D-3,5/4-Trihydroxycyclohexane-1,2-dione. 2,4,6/3,5-Pentahydroxycyclohexanone <=> 3D-3,5/4-Trihydroxycyclohexane-1,2-dione + H2O (R02782, EC 4.2.1.44). Catalysed by inosose dehydratase: DTQ70_21935, DTQ70_10730.
* Glycerone phosphate => D-Glyceraldehyde 3-phosphate. D-Glyceraldehyde 3-phosphate <=> Glycerone phosphate (R01015, EC 5.3.1.1). Catalysed by triosephosphate isomerase (TIM): DTQ70_11035.
* myo-Inositol => D-Glucuronate. myo-Inositol + Oxygen <=> D-Glucuronate + H2O (R01184, EC 1.13.99.1). Catalysed by inositol oxygenase: DTQ70_20035.
* myo-Inositol 4-phosphate => myo-Inositol. myo-Inositol 4-phosphate + H2O <=> myo-Inositol + Orthophosphate (R01186, EC 3.1.3.25). Catalysed by myo-inositol-1(or 4)-monophosphatase: DTQ70_12070.
* 1D-chiro-Inositol <=> 1-Keto-D-chiro-inositol. 1D-chiro-Inositol + NAD+ <=> 1-Keto-D-chiro-inositol + NADH + H+ (R09951, EC 1.1.1.369). Catalysed by myo-inositol 2-dehydrogenase / D-chiro-inositol 1-dehydrogenase: DTQ70_03570, DTQ70_07650, DTQ70_15510.
* 1-Keto-D-chiro-inositol <=> 2,4,6/3,5-Pentahydroxycyclohexanone (R09952, EC 5.3.99.11). Catalysed by 2-keto-myo-inositol isomerase: DTQ70_08580.
